Pentose and glucuronate interconversion in Saccharopolyspora gloriosae

Class: Carbohydrate metabolism. Proteins placed by automatic annotation (unreviewed entries).

Member: glucuronate isomerase (EC 5.3.1.12). Genes: BJ969_000799 (A0A840NA46)
  D-glucuronate = D-fructuronate [RHEA:13049]
